# 676728718 targets

Organism: Sisymbrium irio
Source: PlantRegMap
Method: promoter scan with the factor's binding motif, no further support

Genes with the motif in their promoter (52):
676696282, 676697712, 676706502, 676711334, 676712120, 676713126, 676714484, 676717488, 676717914, 676718816, 676720012, 676720248, 676722974, 676724534, 676725876, 676730076, 676733106, 676733610, 676735890, 676737024, 676737026, 676737518, 676738442, 676740188, 676740244,
676744348, 676748828, 676749012, 676750978, 676751426, 676751928, 676753494, 676756876, 676758064, 676759944, 676760312, 676760996, 676762064, 676762622, 676767198, 676771692, 676772508, 676773574, 676777362, 676783214, 676783476, 676786546, 676786714, 676786926, 676788288,
676791956, 676793342
